Organism: Cenchrus purpureus
Source: MapMan bin assignment (PLAZA 5.0)

Subgroup 1 (4):
GWHGAORA041716, GWHGAORA060425, GWHGAORA033260, GWHGAORA024978

Subgroup 2 (5):
GWHGAORA016688, GWHGAORA025229, GWHGAORA025265, GWHGAORA056525, GWHGAORA060705

MapMan bin: Protein homeostasis > ubiquitin-proteasome system > ubiquitin-fold protein conjugation > RUB/NEDD8 conjugation (neddylation) > RUB ligase E3 activities
Identifier: 19.2.2.3.4
Parent bin: Protein homeostasis > ubiquitin-proteasome system > ubiquitin-fold protein conjugation > RUB/NEDD8 conjugation (neddylation)
Child terms with annotated genes: Protein homeostasis > ubiquitin-proteasome system > ubiquitin-fold protein conjugation > RUB/NEDD8 conjugation (neddylation) > RUB ligase E3 activities > RUB ligase E3 protein (RBX1) (4); Protein homeostasis > ubiquitin-proteasome system > ubiquitin-fold protein conjugation > RUB/NEDD8 conjugation (neddylation) > RUB ligase E3 activities > RUB ligase E3 protein (DCN1) (5)
